Organism: Thermococcus paralvinellae. Proteins placed by automatic annotation (unreviewed entries).

Member: 8-amino-7-oxononanoate synthase (EC 2.3.1.47). Genes: TES1_0567 (W0I5H0)
  6-carboxyhexanoyl-[ACP] + L-alanine + H(+) = (8S)-8-amino-7-oxononanoate + holo-[ACP] + CO2 [RHEA:42288]

Pathway: biotin biosynthesis (cofactor biosynthesis) in Thermococcus paralvinellae.
